Schaalia radingae DSM 9169
==========================

Carbohydrate-active enzymes of this genome, by CAZy family (locus or protein name [GenBank protein]).
Taxonomy ID: 131110
Lineage: cellular organisms; Bacteria; Bacillati; Actinomycetota; Actinomycetes; Actinomycetales; Actinomycetaceae; Schaalia
Glycoside Hydrolases (GH) in 47 proteins; GlycosylTransferases (GT) in 19 proteins; Carbohydrate Esterases (CE) in 3 proteins; Carbohydrate-Binding Modules (CBM) in 6 proteins

GH1 (2): SAMN04489714_2123 [SDU09425.1]; SAMN04489714_0777 [SDT90741.1]
GH2 (2): SAMN04489714_1719 [SDU02886.1]; SAMN04489714_0588 [SDT88854.1]
GH3 (3): SAMN04489714_0046 [SDT85434.1]; SAMN04489714_0364 [SDT86876.1]; SAMN04489714_2092 [SDU08918.1]
GH4 (1): SAMN04489714_2084 [SDU08777.1]
GH5 (1): SAMN04489714_2031 [SDU07880.1]
GH13 (7): SAMN04489714_0283 [SDT86273.1]; SAMN04489714_1336 [SDT97203.1]; SAMN04489714_0967 [SDT92733.1]; SAMN04489714_0916 [SDT92173.1]; SAMN04489714_1054 [SDT93755.1]; SAMN04489714_1335 [SDT97185.1]; SAMN04489714_1905 [SDU05796.1]
GH20 (1): SAMN04489714_0988 [SDT92941.1]
GH23 (1): SAMN04489714_0231 [SDT86054.1]
GH29 (4): SAMN04489714_0581 [SDT88804.1]; SAMN04489714_1978 [SDU07006.1]; SAMN04489714_2017 [SDU07649.1]; SAMN04489714_1045 [SDT93632.1]
GH31 (2): SAMN04489714_0042 [SDT85421.1]; SAMN04489714_1675 [SDU02176.1]
GH32 (1): SAMN04489714_1694 [SDU02466.1]
GH35 (1): SAMN04489714_0332 [SDT86659.1]
GH36 (2): SAMN04489714_0056 [SDT85462.1]; SAMN04489714_0449 [SDT87594.1]
GH38 (1): SAMN04489714_2012 [SDU07556.1]
GH42 (1): SAMN04489714_1930 [SDU06159.1]
GH76+CBM35 (1): SAMN04489714_1107 [SDT94400.1]
GH77 (1): SAMN04489714_1096 [SDT94258.1]
GH95 (1): SAMN04489714_0742 [SDT90406.1]
GH111 (1): SAMN04489714_1583 [SDU00779.1]
GH116 (1): SAMN04489714_0911 [SDT92117.1]
GH123 (1): SAMN04489714_1235 [SDT95970.1]
GH125 (1): SAMN04489714_1102 [SDT94338.1]
GH127 (1): SAMN04489714_1764 [SDU03554.1]
GH172 (3): SAMN04489714_0382 [SDT87012.1]; SAMN04489714_1305 [SDT96780.1]; SAMN04489714_1811 [SDU04318.1]
GH183 (1): SAMN04489714_1301 [SDT96734.1]
GHnc (1): SAMN04489714_0379 [SDT86987.1]
GT2 (4): SAMN04489714_1451 [SDT98850.1]; SAMN04489714_1430 [SDT98538.1]; SAMN04489714_2000 [SDU07348.1]; SAMN04489714_0915 [SDT92163.1]
GT2+GT2 (1): SAMN04489714_1433 [SDT98587.1]
GT4 (5): SAMN04489714_1440 [SDT98692.1]; SAMN04489714_0640 [SDT89371.1]; SAMN04489714_0991 [SDT92978.1]; SAMN04489714_1436 [SDT98635.1]; SAMN04489714_0984 [SDT92890.1]
GT28 (1): SAMN04489714_0823 [SDT91237.1]
GT35 (1): SAMN04489714_1334 [SDT97171.1]
GT51 (2): SAMN04489714_0014 [SDT85356.1]; SAMN04489714_1976 [SDU06969.1]
GT119 (2): SAMN04489714_0822 [SDT91226.1]; SAMN04489714_0092 [SDT85536.1]
GTnc (3): SAMN04489714_1439 [SDT98681.1]; SAMN04489714_1425 [SDT98471.1]; SAMN04489714_1437 [SDT98650.1]
CE4 (1): SAMN04489714_0096 [SDT85547.1]
CE5 (1): SAMN04489714_1629 [SDU01509.1]
CE9 (1): SAMN04489714_1344 [SDT97316.1]
CBM48+GH13 (4): SAMN04489714_0968 [SDT92745.1]; SAMN04489714_0966 [SDT92719.1]; SAMN04489714_1338 [SDT97228.1]; SAMN04489714_1330 [SDT97114.1]
CBM50 (1): SAMN04489714_1407 [SDT98203.1]